# Peptidoglycan biosynthesis - Bradyrhizobium sediminis
KEGG pathway bsei00550
Organism: Bradyrhizobium sediminis (Prokaryotes > Bacteria > Alphaproteobacteria > Bradyrhizobium)
Genes are placed on KEGG's reference pathway by orthology. The organism may not use every step.
Only part of this genome's gene assignments is listed here.
Class: Metabolism > Glycan biosynthesis and metabolism

Peptidoglycan is a macromolecule made of long aminosugar strands cross-linked by short peptides. It forms the cell wall in bacteria surrounding the cytoplasmic membrane. The glycan strands are typically comprised of repeating N-acetylglucosamine (GlcNAc) and N-acetylmuramic acid (MurNAc) disaccharides. Each MurNAc is linked to a peptide of three to five amino acid residues. Disaccharide subunits are first assembled on the cytoplasmic side of the bacterial membrane on a polyisoprenoid anchor (lipid I and II). Polymerization of disaccharide subunits by transglycosylases and cross-linking of glycan strands by transpeptidases occur on the other side of the membrane. Bacterial cell wall biosynthesis inhibitors form a major class of antibiotics.

Reactions
* UDP-N-acetyl-alpha-D-glucosamine => UDP-N-acetyl-3-(1-carboxyvinyl)-D-glucosamine. Phosphoenolpyruvate + UDP-N-acetyl-alpha-D-glucosamine <=> UDP-N-acetyl-3-(1-carboxyvinyl)-D-glucosamine + Orthophosphate (R00660, EC 2.5.1.7). Catalysed by UDP-N-acetylglucosamine 1-carboxyvinyltransferase: murA (KMZ68_00030), murA (KMZ68_04110).
* UDP-N-acetyl-3-(1-carboxyvinyl)-D-glucosamine => UDP-N-acetylmuramate. UDP-N-acetylmuramate + NAD+ <=> UDP-N-acetyl-3-(1-carboxyvinyl)-D-glucosamine + NADH + H+ (R03191, EC 1.3.1.98). Catalysed by UDP-N-acetylmuramate dehydrogenase: murB (KMZ68_20935).
* UDP-N-acetylmuramate => UDP-N-acetylmuramoyl-L-alanine. ATP + UDP-N-acetylmuramate + L-Alanine <=> ADP + Orthophosphate + UDP-N-acetylmuramoyl-L-alanine (R03193, EC 6.3.2.8). Catalysed by UDP-N-acetylmuramate--alanine ligase: KMZ68_20940.
* UDPMurNAc(oyl-L-Ala-D-gamma-Glu-L-Lys-D-Ala-D-Ala) + di-trans,poly-cis-Undecaprenyl phosphate => MurAc(oyl-L-Ala-D-gamma-Glu-L-Lys-D-Ala-D-Ala)-diphospho-undecaprenol. UDPMurNAc(oyl-L-Ala-D-gamma-Glu-L-Lys-D-Ala-D-Ala) + di-trans,poly-cis-Undecaprenyl phosphate <=> UMP + MurAc(oyl-L-Ala-D-gamma-Glu-L-Lys-D-Ala-D-Ala)-diphospho-undecaprenol (R05629, EC 2.7.8.13). Catalysed by phospho-N-acetylmuramoyl-pentapeptide-transferase: mraY (KMZ68_20960).
* MurAc(oyl-L-Ala-D-gamma-Glu-L-Lys-D-Ala-D-Ala)-diphospho-undecaprenol => Undecaprenyl-diphospho-N-acetylmuramoyl-(N-acetylglucosamine)-L-alanyl-gamma-D-glutamyl-L-lysyl-D-alanyl-D-alanine. MurAc(oyl-L-Ala-D-gamma-Glu-L-Lys-D-Ala-D-Ala)-diphospho-undecaprenol + UDP-N-acetyl-alpha-D-glucosamine <=> Undecaprenyl-diphospho-N-acetylmuramoyl-(N-acetylglucosamine)-L-alanyl-gamma-D-glutamyl-L-lysyl-D-alanyl-D-alanine + UDP (R05662, EC 2.4.1.227). Catalysed by UDP-N-acetylglucosamine--N-acetylmuramyl-(pentapeptide) pyrophosphoryl-undecaprenol N-acetylglucosamine transferase: murG (KMZ68_20945).
* UDP-N-acetylmuramoyl-L-alanyl-D-glutamyl-6-carboxy-L-lysyl-D-alanyl-D-alanine + di-trans,poly-cis-Undecaprenyl phosphate => Undecaprenyl-diphospho-N-acetylmuramoyl-L-alanyl-D-glutamyl-meso-2,6-diaminopimeloyl-D-alanyl-D-alanine. UDP-N-acetylmuramoyl-L-alanyl-D-glutamyl-6-carboxy-L-lysyl-D-alanyl-D-alanine + di-trans,poly-cis-Undecaprenyl phosphate <=> UMP + Undecaprenyl-diphospho-N-acetylmuramoyl-L-alanyl-D-glutamyl-meso-2,6-diaminopimeloyl-D-alanyl-D-alanine (R05630, EC 2.7.8.13). Catalysed by phospho-N-acetylmuramoyl-pentapeptide-transferase: mraY.
* Undecaprenyl-diphospho-N-acetylmuramoyl-L-alanyl-D-glutamyl-meso-2,6-diaminopimeloyl-D-alanyl-D-alanine => Undecaprenyl-diphospho-N-acetylmuramoyl-(N-acetylglucosamine)-L-alanyl-D-glutamyl-meso-2,6-diaminopimeloyl-D-alanyl-D-alanine. Undecaprenyl-diphospho-N-acetylmuramoyl-L-alanyl-D-glutamyl-meso-2,6-diaminopimeloyl-D-alanyl-D-alanine + UDP-N-acetyl-alpha-D-glucosamine <=> Undecaprenyl-diphospho-N-acetylmuramoyl-(N-acetylglucosamine)-L-alanyl-D-glutamyl-meso-2,6-diaminopimeloyl-D-alanyl-D-alanine + UDP (R05032, EC 2.4.1.227). Catalysed by UDP-N-acetylglucosamine--N-acetylmuramyl-(pentapeptide) pyrophosphoryl-undecaprenol N-acetylglucosamine transferase: murG.
* UDP-N-acetyl-3-(1-carboxyvinyl)-D-glucosamine => UDP-N-acetylmuramate. UDP-N-acetylmuramate + NADP+ <=> UDP-N-acetyl-3-(1-carboxyvinyl)-D-glucosamine + NADPH + H+ (R03192, EC 1.3.1.98). Catalysed by UDP-N-acetylmuramate dehydrogenase: murB.
* D-Alanine <=> D-Alanyl-D-alanine. ATP + 2 D-Alanine <=> ADP + Orthophosphate + D-Alanyl-D-alanine (R01150, EC 6.3.2.4). Catalysed by D-alanine-D-alanine ligase: KMZ68_20930.

Other genes on the map
* KMZ68_20980: penicillin-binding protein 2 [K03587; EC 3.4.16.4]
* ftsW (KMZ68_20950): peptidoglycan glycosyltransferase [K03588; EC 2.4.99.28]
* mtgA (KMZ68_25310): peptidoglycan glycosyltransferase [K03814; EC 2.4.99.28]
* pbpC (KMZ68_13390): penicillin-binding protein 1C [K05367; EC 2.4.99.28]
